Vesicle trafficking > exocytic trafficking > Exocyst complex > component SEC6
Gossypium hirsutum, MapMan bin assignment (PLAZA 5.0)

Identifier: 22.5.1.4
Parent bin: Vesicle trafficking > exocytic trafficking > Exocyst complex

Genes assigned to this bin (2):
- Gohir.A10G068000
- Gohir.D10G107600
